Sulfur relay system - Gloeobacter kilaueensis
KEGG pathway glj04122
Organism: Gloeobacter kilaueensis (Prokaryotes > Bacteria > Cyanobacteriota > Gloeobacter)
The steps and any description are KEGG's general ones. This genome's genes are matched to them by orthology.
Class: Genetic Information Processing > Folding, sorting and degradation

Ubiquitin and ubiquitin-like proteins (Ubls) are signalling messengers that control many cellular functions, such as cell proliferation, apoptosis, and DNA repair. It is suggested that Ub-protein modification evolved from prokaryotic sulfurtransfer systems. Molybdenum cofactor (Moco) and thiamin are sulfur-containing cofactors whose biosynthesis includes a key sulfur transfer step that uses unique sulfur carrier proteins, MoaD and ThiS. Ubiquitin, MoaD, and ThiS are all structurally related proteins whose C-termini are activated through adenylation by homologous E1-like enzymes. s2T biosynthesis may share similar chemistry with Moco and thiamin synthesis. In Saccharomyces cerevisiae, Urm1 and Uba4 function as part of a ubl protein conjugation system, though they have sequence homology to bacterial sulfur-transfer enzymes and the ability to function in sulfur transfer.

[Interactions and regulation (reference wiring, genes placed by orthology)]
* moaD/GKIL_0678 [moaD]/GKIL_2782 [moaD] binds moeB.
* iscS activates moeB.

[Genes]
* iscS (GKIL_3448): cysteine desulfurase [K04487; EC 2.8.1.7]
* mnmA (GKIL_4067): tRNA-specific 2-thiouridylase MnmA [K00566; EC 2.8.1.13]
* moaA (GKIL_1260): molybdenum cofactor biosynthesis protein MoaA [K03639; EC 4.1.99.22]
* GKIL_0678: thiamine S protein [K03636]
* GKIL_2782: thiamine S protein [K03636]
* moaD (GKIL_3462): molybdopterin converting factor, subunit 1 [K03636]
* moeB (GKIL_0679): molybdopterin biosynthesis protein MoeB [K21147; EC 2.7.7.80, 2.7.7.-, 2.8.1.11, 2.8.1.-]
* moaC (GKIL_0363): molybdenum cofactor biosynthesis protein MoaC [K03637; EC 4.6.1.17]
* mogA (GKIL_1211): molybdenum cofactor biosynthesis protein MogA [K03831; EC 2.7.7.75]
* thiS (GKIL_2466): thiamine biosynthesis protein ThiS [K03154]
